A KEGG organism pathway
Organism: Thioclava litoralis (Prokaryotes > Bacteria > Alphaproteobacteria > Thioclava)
Projected from a reference pathway through KEGG orthologs, so not all of it need apply to this organism.
Only part of this genome's gene assignments is listed here.

Genes:
* ligA (RPE78_11585): DNA ligase (NAD+) [K01972; EC 6.5.1.2]
* polA (RPE78_07875): DNA polymerase I [K02335; EC 2.7.7.7]
* uvrA (RPE78_00595): excinuclease ABC subunit A [K03701]
* uvrB (RPE78_15950): excinuclease ABC subunit B [K03702]
* uvrC (RPE78_04645): excinuclease ABC subunit C [K03703]
* mfd (RPE78_12690): transcription-repair coupling factor (superfamily II helicase) [K03723; EC 5.6.2.4]

This pathway is Nucleotide excision repair - Thioclava litoralis.
KEGG pathway tlb03420
Class: Genetic Information Processing > Replication and repair

Nucleotide excision repair (NER) is a mechanism to recognize and repair bulky DNA damage caused by compounds, environmental carcinogens, and exposure to UV-light. In humans hereditary defects in the NER pathway are linked to at least three diseases: xeroderma pigmentosum (XP), Cockayne syndrome (CS), and trichothiodystrophy (TTD). The repair of damaged DNA involves at least 30 polypeptides within two different sub-pathways of NER known as transcription-coupled repair (TCR-NER) and global genome repair (GGR-NER). TCR refers to the expedited repair of lesions located in the actively transcribed strand of genes by RNA polymerase II (RNAP II). In GGR-NER the first step of damage recognition involves XPC-hHR23B complex together with XPE complex (in prokaryotes, uvrAB complex). The following steps of GGR-NER and TCR-NER are similar.
